Type VI secretion system in Klebsiella variicola 342

Genome GCF_000019565.1 (Gammaproteobacteria); 12 of 25 orthologous groups present.

- TssB, Type VI secretion system sheath component TssB/VipA/Hcp2 (COG3516): KPK_RS14635 (WP_012541985.1, 163 aa)
- TssC, Type VI secretion system sheath component TssC/VipB (COG3517): KPK_RS14630 (WP_012541984.1, 514 aa)
- TssD, Type VI secretion system tube protein TssD/Hcp (COG3157): KPK_RS14610 (WP_002902160.1, 163 aa), KPK_RS23385 (WP_012543021.1, 159 aa), KPK_RS28765 (WP_012968258.1, 160 aa)
- TssE, Type VI secretion system baseplate component TssE (COG3518): KPK_RS04530 (WP_012540695.1, 141 aa), KPK_RS09870 (WP_004152261.1, 147 aa)
- TssF, Type VI secretion system baseplate component TssF/VasA (COG3519): KPK_RS04545 (WP_012540698.1, 586 aa), KPK_RS09855 (WP_012541330.1, 587 aa)
- TssG, Type VI secretion system baseplate component TssG (COG3520): KPK_RS04540 (WP_012540697.1, 360 aa), KPK_RS09860 (WP_171004785.1, 338 aa)
- TssI, Type VI secretion system spike component VgrG/TssI (COG3501): KPK_RS04575 (WP_012540704.1, 826 aa), KPK_RS09825 (WP_012541324.1, 875 aa), KPK_RS14600 (WP_012541979.1, 789 aa)
- TssJ, Type VI secretion system outer membrane lipoprotein TssJ/VasD/EvfM/SciN (COG3521): KPK_RS04535 (WP_012540696.1, 177 aa), KPK_RS09865 (WP_012541332.1, 178 aa)
- TssK, Type VI secretion system baseplate component TssK/ImpJ/VasE (COG3522): KPK_RS04590 (WP_012540706.1, 446 aa), KPK_RS09810 (WP_012541319.1, 446 aa), KPK_RS14625 (WP_012541983.1, 447 aa)
- TssL, Type VI secretion system membrane component TssL/VasF/DotU (COG3455): KPK_RS04585 (WP_004181140.1, 221 aa), KPK_RS09815 (WP_012541320.1, 217 aa), KPK_RS14620 (WP_012541982.1, 229 aa)
- TssM, Type VI secretion system membrane component TssM/ImcF/VasK (COG3523): KPK_RS04550 (WP_012540699.1, 1111 aa), KPK_RS09850 (WP_181446013.1, 1138 aa)
- PAAR, Type VI secretion system tip component, contains N-terminal Pro-Ala-Ala-Arg (PAAR) domain (COG4104): KPK_RS23405 (WP_012543027.1, 375 aa), KPK_RS28325 (WP_048268134.1, 86 aa), KPK_RS28640 (WP_004899008.1, 85 aa)
Not found in this genome: TssA (COG3515), TssN (COG6047), TssO (COG6048), Fha1 (COG3456), TagF (COG3913), TagJ (COG4455), TagO (COG6040), Tai4 (COG6045), Tsi6 (COG6042), Tsi6 (COG6043), TsiV (COG6046), Tae4 (COG6044), VasL (COG6041)
